# Protein export - Polynucleobacter duraquae
KEGG pathway pdq03060
Organism: Polynucleobacter duraquae (Prokaryotes > Bacteria > Betaproteobacteria > Polynucleobacter)
Projected from a reference pathway through KEGG orthologs, so not all of it need apply to this organism.
Class: Genetic Information Processing > Folding, sorting and degradation

The protein export is the active transport of proteins from the cytoplasm to the exterior of the cell, or to the periplasmic compartment in Gram-negative bacteria. The sec dependent pathway is the general protein export system that transports newly synthesized proteins into or across the cell membrane. The translocation channel is formed from a conserved trimeric membrane protein complex, called the Sec61/SecY complex. The twin-arginine translocation (Tat) pathway is another protein transport system that transports folded proteins in bacteria, archaea, and chloroplasts. Many Tat systems comprise three functionally different membrane proteins, TatA, TatB, and TatC, but TatA and TatE seem to have overlapping functions, with TatA having by far the more important role.

## Genes
  CL55_00000700: preprotein translocase, SecY subunit [K03076]
  CL55_00000370: preprotein translocase, SecE subunit, bacterial [K03073]
  CL55_00007540: protein translocase, SecG subunit [K03075]
  CL55_00017760: protein-export membrane protein, SecD/SecF family/protein-export membrane protein SecD [K03072]
  CL55_00017770: protein-export membrane protein, SecD/SecF family/protein-export membrane protein SecF [K03074]
  CL55_00017750: preprotein translocase, YajC subunit [K03210]
  CL55_00020570: Preprotein translocase subunit YidC [K03217]
  CL55_00001770: preprotein translocase, SecA subunit [K03070; EC 7.4.2.8]
  CL55_00019300: protein-export chaperone SecB [K03071]
  CL55_00002060: signal recognition particle protein [K03106; EC 3.6.5.4]
  CL55_00020700: Bacterial signal recognition particle RNA [K01983]
  CL55_00019130: signal recognition particle-docking protein FtsY [K03110]
  CL55_00001140: twin arginine-targeting protein translocase, TatA/E family [K03116]
  CL55_00001150: twin arginine-targeting protein translocase TatB [K03117]
  CL55_00001160: Twin arginine targeting (Tat) protein translocase TatC [K03118]
  CL55_00015170: signal peptidase I, bacterial type [K03100; EC 3.4.21.89]
  CL55_00017310: lipoprotein signal peptidase [K03101; EC 3.4.23.36]
